Organism: Manihot esculenta
Source: MapMan bin assignment (MapMan store resource 540)

Genes assigned to this bin (17):
- LOC110606124 (cytokinin riboside 5'-monophosphate phosphoribohydrolase LOG1)
- LOC110620662 (cytokinin riboside 5'-monophosphate phosphoribohydrolase LOG7)
- LOC110627039 (cytokinin riboside 5'-monophosphate phosphoribohydrolase LOG5)
- LOC110613963 (cytokinin riboside 5'-monophosphate phosphoribohydrolase LOG5)
- LOC110622326 (cytokinin riboside 5'-monophosphate phosphoribohydrolase LOG3)
- LOC110614625 (cytokinin riboside 5'-monophosphate phosphoribohydrolase LOG5)
- LOC110625962 (cytokinin riboside 5'-monophosphate phosphoribohydrolase LOG1)
- LOC110619170 (cytokinin riboside 5'-monophosphate phosphoribohydrolase LOG1)
- manes.s008300
- LOC110615052 (cytokinin riboside 5'-monophosphate phosphoribohydrolase LOG1)
- LOC110624657 (cytokinin riboside 5'-monophosphate phosphoribohydrolase LOG1)
- LOC110623563 (cytokinin riboside 5'-monophosphate phosphoribohydrolase LOG7)
- LOC110603357 (cytokinin riboside 5'-monophosphate phosphoribohydrolase LOG8)
- LOC110613255 (cytokinin riboside 5'-monophosphate phosphoribohydrolase LOG1)
- LOC110600994 (cytokinin riboside 5'-monophosphate phosphoribohydrolase LOG1)
- manes.08g007800
- LOC110610474 (cytokinin riboside 5'-monophosphate phosphoribohydrolase LOG8)

MapMan bin: Phytohormone action > cytokinin > biosynthesis > cytokinin phosphoribohydrolase (LOG)
Identifier: 11.4.1.3
Parent bin: Phytohormone action > cytokinin > biosynthesis
